# Vesicle trafficking > post-Golgi trafficking > clathrin coated vesicle (CCV) machinery

Organism: Malus domestica
Source: MapMan bin assignment (PLAZA 5.0)

Vesicle trafficking > post-Golgi trafficking > clathrin coated vesicle (CCV) machinery > clathrin triskelion structure (18):
- MD01G1152000
- MD01G1154700
- MD07G1216800
- MD10G1296900
- MD07G1223800
- MD11G1070100
- MD07G1219900
- MD00G1062700
- MD00G1047900
- MD05G1316400
- MD03G1065300
- MD01G1150700
- MD17G1243300
- MD09G1250600
- MD17G1243100
- MD09G1251000
- MD01G1132200
- MD00G1048400

Vesicle trafficking > post-Golgi trafficking > clathrin coated vesicle (CCV) machinery > AP-1 trans-Golgi network cargo adaptor complex (11):
MD05G1145600, MD06G1000900, MD06G1087800, MD06G1169300, MD10G1145000, MD13G1089300, MD13G1097400, MD14G1108600, MD14G1174600, MD16G1089500, MD16G1098500

Vesicle trafficking > post-Golgi trafficking > clathrin coated vesicle (CCV) machinery > AP-2 cargo adaptor complex (8):
MD16G1276300, MD03G1132700, MD14G1108600, MD15G1012800, MD06G1032900, MD11G1155000, MD08G1013400, MD06G1087800

Vesicle trafficking > post-Golgi trafficking > clathrin coated vesicle (CCV) machinery > AP-3 cargo adaptor complex (8):
MD01G1135400, MD02G1147400, MD04G1191100, MD06G1218100, MD07G1200100, MD12G1203700, MD14G1228200, MD15G1261700

Vesicle trafficking > post-Golgi trafficking > clathrin coated vesicle (CCV) machinery > AP-4 vacuole cargo adaptor complex (9):
MD02G1069000, MD02G1267100, MD07G1052000, MD08G1118900, MD08G1196400, MD15G1022700, MD15G1098200, MD15G1200600, MD15G1384200

Vesicle trafficking > post-Golgi trafficking > clathrin coated vesicle (CCV) machinery > AP-5 cargo adaptor complex (5):
- MD07G1172300
- MD16G1180200
- MD01G1105900
- MD03G1209000
- MD13G1179200

Vesicle trafficking > post-Golgi trafficking > clathrin coated vesicle (CCV) machinery > TPLATE cargo co-adaptor complex (21):
- MD00G1144700
- MD02G1027900
- MD02G1168900
- MD04G1002300
- MD04G1035400
- MD05G1094900
- MD05G1135500
- MD05G1154700
- MD06G1007400
- MD06G1184100
- MD07G1055500
- MD08G1150700
- MD10G1140800
- MD10G1148800
- MD13G1254300
- MD13G1254800
- MD14G1190000
- MD15G1169600
- MD15G1280900
- MD15G1427900
- MD17G1208900

Vesicle trafficking > post-Golgi trafficking > clathrin coated vesicle (CCV) machinery > CCV accessory factor activities (21):
- MD08G1222400
- MD17G1106000
- MD16G1012900
- MD15G1029200
- MD15G1415800
- MD15G1135900
- MD09G1207100
- MD10G1258400
- MD08G1032500
- MD00G1181300
- MD16G1249100
- MD15G1024300
- MD13G1242200
- MD15G1257500
- MD17G1187800
- MD05G1279900
- MD00G1063400
- MD08G1028800
- MD13G1021600
- MD13G1015400
- MD09G1114300

Vesicle trafficking > post-Golgi trafficking > clathrin coated vesicle (CCV) machinery > CCV plasma membrane detachment (2):
MD10G1002800 MD05G1001600

Identifier: 22.3.1
Parent bin: Vesicle trafficking > post-Golgi trafficking
Child terms with annotated genes: Vesicle trafficking > post-Golgi trafficking > clathrin coated vesicle (CCV) machinery > clathrin triskelion structure (18); Vesicle trafficking > post-Golgi trafficking > clathrin coated vesicle (CCV) machinery > AP-1 trans-Golgi network cargo adaptor complex (11); Vesicle trafficking > post-Golgi trafficking > clathrin coated vesicle (CCV) machinery > AP-2 cargo adaptor complex (8); Vesicle trafficking > post-Golgi trafficking > clathrin coated vesicle (CCV) machinery > AP-3 cargo adaptor complex (8); Vesicle trafficking > post-Golgi trafficking > clathrin coated vesicle (CCV) machinery > AP-4 vacuole cargo adaptor complex (9); Vesicle trafficking > post-Golgi trafficking > clathrin coated vesicle (CCV) machinery > AP-5 cargo adaptor complex (5); Vesicle trafficking > post-Golgi trafficking > clathrin coated vesicle (CCV) machinery > TPLATE cargo co-adaptor complex (21); Vesicle trafficking > post-Golgi trafficking > clathrin coated vesicle (CCV) machinery > CCV accessory factor activities (21); Vesicle trafficking > post-Golgi trafficking > clathrin coated vesicle (CCV) machinery > CCV plasma membrane detachment (2)
